L-proline biosynthesis in Geobacter pickeringii

Class: Amino-acid biosynthesis. Proteins placed by automatic annotation (unreviewed entries).

Sub-pathway: L-glutamate 5-semialdehyde from L-glutamate
Step 1 of 2: glutamate 5-kinase (EC 2.7.2.11). Genes: proB (GPICK_14660, A0A0B5BIY6)
  L-glutamate + ATP = L-glutamyl 5-phosphate + ADP [RHEA:14877]
Step 2 of 2: glutamate-5-semialdehyde dehydrogenase (EC 1.2.1.41). Genes: proA (GPICK_14665, A0A0B5BK37)
  L-glutamate 5-semialdehyde + phosphate + NADP(+) = L-glutamyl 5-phosphate + NADPH + H(+) [RHEA:19541]

Sub-pathway: L-proline from L-glutamate 5-semialdehyde
Step 1 of 1: pyrroline-5-carboxylate reductase (EC 1.5.1.2). Genes: proC (GPICK_12510, A0A0B5BHW2)
  L-proline + NAD(+) = (S)-1-pyrroline-5-carboxylate + NADH + 2 H(+) [RHEA:14105]
  L-proline + NADP(+) = (S)-1-pyrroline-5-carboxylate + NADPH + 2 H(+) [RHEA:14109]
